Organism: Streptomyces glaucescens. Proteins placed by automatic annotation (unreviewed entries).

Member: aldose 1-epimerase (EC 5.1.3.3). Genes: SGLAU_10995 (A0A089X4V6), mro (SGLAU_11070, A0A089X4X2)
  alpha-D-glucose = beta-D-glucose [RHEA:10264]

Pathway: hexose metabolism (carbohydrate metabolism) in Streptomyces glaucescens.
